AGORA2 Klebsiella variicola KV321 ZB100000: Glycerophospholipid metabolism (part 2 of 2)
Organism: Klebsiella variicola KV321 ZB100000
191 reactions and 30 genes.
Reactions are grouped by the subsystem they have in other AGORA2 strains.

101. anteisoheptadecanoyl-phosphatidate cytidylyltransferase, EC 2.7.7.41
   CTP + H+ + 1,2-dianteisoheptadecanoyl-sn-glycerol 3-phosphate (14-methyl-hexadecanoyl, anteiso-C17) → CDP-1,2-dianteisoheptadecanoylglycerol (14-methyl-hexadecanoyl, anteiso-C17) + Diphosphate  (cytoplasm)
   Genes: A4A81_RS23275

102. anteisoheptadecanoyl-CDPdiacylglycerolsn-glycerol-3-phosphate 3-phosphatidyltransferase, EC 2.7.8.5
   CDP-1,2-dianteisoheptadecanoylglycerol (14-methyl-hexadecanoyl, anteiso-C17) + Glycerol 3-phosphate → CMP + H+ + Phosphatidylglycerophosphate (14-methyl-hexadecanoyl, anteiso-C17)  (cytoplasm)
   Genes: A4A81_RS08615

103. anteisoheptadecanoyl-Phosphatidylglycerophosphate phosphohydrolase, EC 3.1.3.27
   H2O + Phosphatidylglycerophosphate (14-methyl-hexadecanoyl, anteiso-C17) → Phosphatidylglycerol (14-methyl-hexadecanoyl, anteiso-C17) + phosphate  (cytoplasm)
   Genes: A4A81_RS18700 or A4A81_RS16805

104. anteisoheptadecanoyl-CDPdiacylglycerol-serine O-phosphatidyltransferase, EC 2.7.8.8
   CDP-1,2-dianteisoheptadecanoylglycerol (14-methyl-hexadecanoyl, anteiso-C17) + L-serine → CMP + H+ + Phosphatidylserine (14-methyl-hexadecanoyl, anteiso-C17)  (cytoplasm)
   Genes: A4A81_RS15855

105. anteisoheptadecanoyl-phosphatidylserine decarboxylase, EC 4.1.1.65
   H+ + Phosphatidylserine (14-methyl-hexadecanoyl, anteiso-C17) → CO2 + Phosphatidylethanolamine (14-methyl-hexadecanoyl, anteiso-C17)  (cytoplasm)
   Genes: A4A81_RS11485

106. isotetradecanoyl-glycerol-3-phosphate O-acyltransferase, EC 2.3.1.15
   Glycerol 3-phosphate + H+ + fa1coa,Iso-C14:0 CoA Isotetradecanoyl-CoA → 1-isotetradecanoyl-sn-glycerol 3-phosphate (12-methyl-tridecanoyl, iso-C14) + CoA  (cytoplasm)
   Genes: A4A81_RS12120 or (A4A81_RS25845 and A4A81_RS06385)

107. isotetradecanoyl-1-acylglycerol-3-phosphate O-acyltransferase, EC 2.3.1.51
   1-isotetradecanoyl-sn-glycerol 3-phosphate (12-methyl-tridecanoyl, iso-C14) + fa1coa,Iso-C14:0 CoA Isotetradecanoyl-CoA → CoA + H+ + 1,2-diisotetradecanoyl-sn-glycerol 3-phosphate (12-methyl-tridecanoyl, iso-C14)  (cytoplasm)
   Genes: A4A81_RS06245

108. isotetradecanoyl-phosphatidate cytidylyltransferase, EC 2.7.7.41
   CTP + H+ + 1,2-diisotetradecanoyl-sn-glycerol 3-phosphate (12-methyl-tridecanoyl, iso-C14) → CDP-1,2-diisotetradecanoylglycerol (12-methyl-tridecanoyl, iso-C14) + Diphosphate  (cytoplasm)
   Genes: A4A81_RS23275

109. isotetradecanoyl-CDPdiacylglycerolsn-glycerol-3-phosphate 3-phosphatidyltransferase, EC 2.7.8.5
   CDP-1,2-diisotetradecanoylglycerol (12-methyl-tridecanoyl, iso-C14) + Glycerol 3-phosphate → CMP + H+ + Phosphatidylglycerophosphate (12-methyltridecanoyl, iso-C14)  (cytoplasm)
   Genes: A4A81_RS08615

110. isotetradecanoyl-Phosphatidylglycerophosphate phosphohydrolase, EC 3.1.3.27
   H2O + Phosphatidylglycerophosphate (12-methyltridecanoyl, iso-C14) → Phosphatidylglycerol (12-methyltridecanoyl, iso-C14) + phosphate  (cytoplasm)
   Genes: A4A81_RS18700 or A4A81_RS16805

111. isotetradecanoyl-CDPdiacylglycerol-serine O-phosphatidyltransferase, EC 2.7.8.8
   CDP-1,2-diisotetradecanoylglycerol (12-methyl-tridecanoyl, iso-C14) + L-serine → CMP + H+ + Phosphatidylserine (12-methyl-tridecanoyl, iso-C14)  (cytoplasm)
   Genes: A4A81_RS15855

112. isotetradecanoyl-phosphatidylserine decarboxylase, EC 4.1.1.65
   H+ + Phosphatidylserine (12-methyl-tridecanoyl, iso-C14) → CO2 + Phosphatidylethanolamine (12-methyl-tridecanoyl, iso-C14)  (cytoplasm)
   Genes: A4A81_RS11485

113. isopentadecanoyl-glycerol-3-phosphate O-acyltransferase, EC 2.3.1.15
   Glycerol 3-phosphate + H+ + fa3coa,Iso-C15:0 CoA Isopentadecanoyl-CoA → 1-isopentadecanoyl-sn-glycerol 3-phosphate (13-methyl-tetradecanoyl, iso-C15) + CoA  (cytoplasm)
   Genes: A4A81_RS12120 or (A4A81_RS06385 and A4A81_RS25845)

114. isopentadecanoyl-1-acylglycerol-3-phosphate O-acyltransferase, EC 2.3.1.51
   1-isopentadecanoyl-sn-glycerol 3-phosphate (13-methyl-tetradecanoyl, iso-C15) + fa3coa,Iso-C15:0 CoA Isopentadecanoyl-CoA → CoA + H+ + 1,2-diisopentadecanoyl-sn-glycerol 3-phosphate (13-methyl-tetradecanoyl, iso-C15)  (cytoplasm)
   Genes: A4A81_RS06245

115. isopentadecanoyl-phosphatidate cytidylyltransferase, EC 2.7.7.41
   CTP + H+ + 1,2-diisopentadecanoyl-sn-glycerol 3-phosphate (13-methyl-tetradecanoyl, iso-C15) → CDP-1,2-diisopentadecanoylglycerol (13-methyl-tetradecanoyl, iso-C15) + Diphosphate  (cytoplasm)
   Genes: A4A81_RS23275

116. isopentadecanoyl-CDPdiacylglycerolsn-glycerol-3-phosphate 3-phosphatidyltransferase, EC 2.7.8.5
   CDP-1,2-diisopentadecanoylglycerol (13-methyl-tetradecanoyl, iso-C15) + Glycerol 3-phosphate → CMP + H+ + Phosphatidylglycerophosphate (13-methyltetradecanoyl, iso-C15)  (cytoplasm)
   Genes: A4A81_RS08615

117. isopentadecanoyl-Phosphatidylglycerophosphate phosphohydrolase, EC 3.1.3.27
   H2O + Phosphatidylglycerophosphate (13-methyltetradecanoyl, iso-C15) → Phosphatidylglycerol (13-methyltetradecanoyl, iso-C15) + phosphate  (cytoplasm)
   Genes: A4A81_RS18700 or A4A81_RS16805

118. isopentadecanoyl-CDPdiacylglycerol-serine O-phosphatidyltransferase, EC 2.7.8.8
   CDP-1,2-diisopentadecanoylglycerol (13-methyl-tetradecanoyl, iso-C15) + L-serine → CMP + H+ + Phosphatidylserine (13-methyl-tetradecanoyl, iso-C15)  (cytoplasm)
   Genes: A4A81_RS15855

119. isopentadecanoyl-phosphatidylserine decarboxylase, EC 4.1.1.65
   H+ + Phosphatidylserine (13-methyl-tetradecanoyl, iso-C15) → CO2 + Phosphatidylethanolamine (13-methyl-tetradecanoyl, iso-C15)  (cytoplasm)
   Genes: A4A81_RS11485

120. isohexadecanoyl-glycerol-3-phosphate O-acyltransferase, EC 2.3.1.15
   Glycerol 3-phosphate + H+ + fa6coa,Iso-C16:0 CoA Isohexadecanoyl-CoA → 1-isohexadecanoyl-sn-glycerol 3-phosphate (14-methyl-pentadecanoyl, iso-C16) + CoA  (cytoplasm)
   Genes: A4A81_RS12120 or (A4A81_RS25845 and A4A81_RS06385)

121. isohexadecanoyl-1-acylglycerol-3-phosphate O-acyltransferase, EC 2.3.1.51
   1-isohexadecanoyl-sn-glycerol 3-phosphate (14-methyl-pentadecanoyl, iso-C16) + fa6coa,Iso-C16:0 CoA Isohexadecanoyl-CoA → CoA + H+ + 1,2-diisohexadecanoyl-sn-glycerol 3-phosphate (14-methyl-pentadecanoyl, iso-C16)  (cytoplasm)
   Genes: A4A81_RS06245

122. isohexadecanoyl-phosphatidate cytidylyltransferase, EC 2.7.7.41
   CTP + H+ + 1,2-diisohexadecanoyl-sn-glycerol 3-phosphate (14-methyl-pentadecanoyl, iso-C16) → CDP-1,2-diisohexadecanoylglycerol (14-methyl-pentadecanoyl, iso-C16) + Diphosphate  (cytoplasm)
   Genes: A4A81_RS23275

123. isohexadecanoyl-CDPdiacylglycerolsn-glycerol-3-phosphate 3-phosphatidyltransferase, EC 2.7.8.5
   CDP-1,2-diisohexadecanoylglycerol (14-methyl-pentadecanoyl, iso-C16) + Glycerol 3-phosphate → CMP + H+ + Phosphatidylglycerophosphate (14-methylpentadecanoyl, iso-C16)  (cytoplasm)
   Genes: A4A81_RS08615

124. isohexadecanoyl-Phosphatidylglycerophosphate phosphohydrolase, EC 3.1.3.27
   H2O + Phosphatidylglycerophosphate (14-methylpentadecanoyl, iso-C16) → Phosphatidylglycerol (14-methylpentadecanoyl, iso-C16) + phosphate  (cytoplasm)
   Genes: A4A81_RS18700 or A4A81_RS16805

125. isohexadecanoyl-CDPdiacylglycerol-serine O-phosphatidyltransferase, EC 2.7.8.8
   CDP-1,2-diisohexadecanoylglycerol (14-methyl-pentadecanoyl, iso-C16) + L-serine → CMP + H+ + Phosphatidylserine (14-methyl-pentadecanoyl, iso-C16)  (cytoplasm)
   Genes: A4A81_RS15855

126. isohexadecanoyl-phosphatidylserine decarboxylase, EC 4.1.1.65
   H+ + Phosphatidylserine (14-methyl-pentadecanoyl, iso-C16) → CO2 + Phosphatidylethanolamine (14-methyl-pentadecanoyl, iso-C16)  (cytoplasm)
   Genes: A4A81_RS11485

127. isoheptadecanoyl-glycerol-3-phosphate O-acyltransferase, EC 2.3.1.15
   Glycerol 3-phosphate + fa11coa, Iso-C17:0 CoA Isoheptadecanoyl-CoA → 1-isoheptadecanoyl-sn-glycerol 3-phosphate (15-methyl-hexadecanoyl, iso-C17) + CoA  (cytoplasm)
   Genes: A4A81_RS12120 or (A4A81_RS06385 and A4A81_RS25845)

128. isoheptadecanoyl-1-acylglycerol-3-phosphate O-acyltransferase, EC 2.3.1.51
   1-isoheptadecanoyl-sn-glycerol 3-phosphate (15-methyl-hexadecanoyl, iso-C17) + fa11coa, Iso-C17:0 CoA Isoheptadecanoyl-CoA → CoA + 1,2-diisoheptadecanoyl-sn-glycerol 3-phosphate (15-methyl-hexadecanoyl, iso-C17)  (cytoplasm)
   Genes: A4A81_RS06245

129. isoheptadecanoyl-phosphatidate cytidylyltransferase, EC 2.7.7.41
   CTP + H+ + 1,2-diisoheptadecanoyl-sn-glycerol 3-phosphate (15-methyl-hexadecanoyl, iso-C17) → CDP-1,2-diisoheptadecanoylglycerol (15-methyl-hexadecanoyl, iso-C17) + Diphosphate  (cytoplasm)
   Genes: A4A81_RS23275

130. isoheptadecanoyl-CDPdiacylglycerolsn-glycerol-3-phosphate 3-phosphatidyltransferase, EC 2.7.8.5
   CDP-1,2-diisoheptadecanoylglycerol (15-methyl-hexadecanoyl, iso-C17) + Glycerol 3-phosphate → CMP + H+ + Phosphatidylglycerophosphate (15-methyl-hexadecanoyl, iso-C17)  (cytoplasm)
   Genes: A4A81_RS08615

131. isoheptadecanoyl-Phosphatidylglycerophosphate phosphohydrolase, EC 3.1.3.27
   H2O + Phosphatidylglycerophosphate (15-methyl-hexadecanoyl, iso-C17) → Phosphatidylglycerol (15-methyl-hexadecanoyl, iso-C17) + phosphate  (cytoplasm)
   Genes: A4A81_RS18700 or A4A81_RS16805

132. isoheptadecanoyl-CDPdiacylglycerol-serine O-phosphatidyltransferase, EC 2.7.8.8
   CDP-1,2-diisoheptadecanoylglycerol (15-methyl-hexadecanoyl, iso-C17) + L-serine → CMP + H+ + Phosphatidylserine (15-methyl-hexadecanoyl, iso-C17)  (cytoplasm)
   Genes: A4A81_RS15855

133. isoheptadecanoyl-phosphatidylserine decarboxylase, EC 4.1.1.65
   H+ + Phosphatidylserine (15-methyl-hexadecanoyl, iso-C17) → CO2 + Phosphatidylethanolamine (15-methyl-hexadecanoyl, iso-C17)  (cytoplasm)
   Genes: A4A81_RS11485

134. glycerol-3-phosphate dehydrogenase (NADP), EC 1.1.1.94
   Glycerol 3-phosphate + NADP+ → Dihydroxyacetone phosphate + H+ + NADPH  (cytoplasm)
   Genes: A4A81_RS12830

135. glycerol-3-phosphate dehydrogenase (ubiquinone-8), EC 1.1.99.5
   Glycerol 3-phosphate + Ubiquinone-8 → Dihydroxyacetone phosphate + Ubiquinol-8  (cytoplasm)
   Genes: A4A81_RS13660 or (A4A81_RS14405 and A4A81_RS14400)

136. glycerol-3-phosphate dehydrogenase (menaquinone-8), EC 1.1.99.5
   Glycerol 3-phosphate + Menaquinone 8 → Dihydroxyacetone phosphate + Menaquinol 8  (cytoplasm)
   Genes: A4A81_RS13660 or (A4A81_RS14405 and A4A81_RS14400)

137. glycerol-3-phosphate dehydrogenase (demethylmenaquinone-8), EC 1.1.99.5
   2-Demethylmenaquinone 8 + Glycerol 3-phosphate → 2-Demethylmenaquinol 8 + Dihydroxyacetone phosphate  (cytoplasm)
   Genes: A4A81_RS13660 or (A4A81_RS14400 and A4A81_RS14405)

138. glycerol 3 phosphate dehydrogenase FAD irreversible
   FAD + Glycerol 3-phosphate → Dihydroxyacetone phosphate + FADH2  (cytoplasm)
   Genes: A4A81_RS14405 or A4A81_RS13660 or A4A81_RS14400

139. Phosphatidylserine syntase (n-C14:0), EC 2.7.8.8
   CDP-1,2-ditetradecanoylglycerol + L-serine → CMP + H+ + phosphatidylserine (ditetradecanoyl, n-C14:0)  (cytoplasm)
   Genes: A4A81_RS15855

140. Phosphatidylserine decarboxylase (n-C14:0), EC 4.1.1.65
   H+ + phosphatidylserine (ditetradecanoyl, n-C14:0) → CO2 + phosphatidylethanolamine (ditetradecanoyl, n-C14:0)  (cytoplasm)
   Genes: A4A81_RS11485

141. diacylglycerol kinase (n-C12:0), EC 2.7.1.107
   1,2-Diacyl-sn-glycerol (didodecanoyl, n-C12:0) + ATP → ADP + H+ + 1,2-didodecanoyl-sn-glycerol 3-phosphate  (cytoplasm)
   Genes: A4A81_RS12115

142. diacylglycerol kinase (n-C14:0), EC 2.7.1.107
   1,2-Diacyl-sn-glycerol (ditetradecanoyl, n-C14:0) + ATP → ADP + H+ + 1,2-ditetradecanoyl-sn-glycerol 3-phosphate  (cytoplasm)
   Genes: A4A81_RS12115

143. diacylglycerol kinase (n-C14:1), EC 2.7.1.107
   1,2-Diacyl-sn-glycerol (ditetradec-7-enoyl, n-C14:1) + ATP → ADP + H+ + 1,2-ditetradec-7-enoyl-sn-glycerol 3-phosphate  (cytoplasm)
   Genes: A4A81_RS12115

144. diacylglycerol kinase (n-C16:0), EC 2.7.1.107
   1,2-Diacyl-sn-glycerol (dihexadecanoyl, n-C16:0) + ATP → ADP + H+ + 1,2-dihexadecanoyl-sn-glycerol 3-phosphate  (cytoplasm)
   Genes: A4A81_RS12115

145. diacylglycerol kinase (n-C16:1), EC 2.7.1.107
   1,2-Diacyl-sn-glycerol (dihexadec-9-enoyl, n-C16:1) + ATP → ADP + H+ + 1,2-dihexadec-9-enoyl-sn-glycerol 3-phosphate  (cytoplasm)
   Genes: A4A81_RS12115

146. diacylglycerol kinase (n-C18:0), EC 2.7.1.107
   1,2-Diacyl-sn-glycerol (dioctadecanoyl, n-C18:0) + ATP → ADP + H+ + 1,2-dioctadecanoyl-sn-glycerol 3-phosphate  (cytoplasm)
   Genes: A4A81_RS12115

147. diacylglycerol kinase (n-C18:1), EC 2.7.1.107
   1,2-Diacyl-sn-glycerol (dioctadec-11-enoyl, n-C18:1) + ATP → ADP + H+ + 1,2-dioctadec-11-enoyl-sn-glycerol 3-phosphate  (cytoplasm)
   Genes: A4A81_RS12115

148. Glycerophosphodiester Phosphodiesterase (Glycerophosphocholine), EC 3.1.4.2, 3.1.4.46
   sn-Glycero-3-phosphocholine + H2O → Choline + Glycerol 3-phosphate + H+  (cytoplasm)
   Genes: A4A81_RS20755 or A4A81_RS13570 or A4A81_RS14390

149. anteisoheptadecanoyl-Diacylglycerol kinase, EC 2.7.1.107
   1,2-Dianteisoheptadecanoyl-sn-glycerol + ATP → ADP + H+ + 1,2-dianteisoheptadecanoyl-sn-glycerol 3-phosphate (14-methyl-hexadecanoyl, anteiso-C17)  (cytoplasm)
   Genes: A4A81_RS12115

150. anteisopentadecanoyl-Diacylglycerol kinase, EC 2.7.1.107
   1,2-Dianteisopentadecanoyl-sn-glycerol + ATP → ADP + H+ + 1,2-dianteisopentadecanoyl-sn-glycerol 3-phosphate (12-methyl-tetradecanoyl, anteiso-C15)  (cytoplasm)
   Genes: A4A81_RS12115

151. isoheptadecanoyl-Diacylglycerol kinase, EC 2.7.1.107
   1,2-Diisoheptadecanoyl-sn-glycerol + ATP → ADP + H+ + 1,2-diisoheptadecanoyl-sn-glycerol 3-phosphate (15-methyl-hexadecanoyl, iso-C17)  (cytoplasm)
   Genes: A4A81_RS12115

152. isohexadecanoyl-Diacylglycerol kinase, EC 2.7.1.107
   1,2-Diisohexadecanoyl-sn-glycerol + ATP → ADP + H+ + 1,2-diisohexadecanoyl-sn-glycerol 3-phosphate (14-methyl-pentadecanoyl, iso-C16)  (cytoplasm)
   Genes: A4A81_RS12115

153. isopentadecanoyl-Diacylglycerol kinase, EC 2.7.1.107
   1,2-Diisopentadecanoyl-sn-glycerol + ATP → ADP + H+ + 1,2-diisopentadecanoyl-sn-glycerol 3-phosphate (13-methyl-tetradecanoyl, iso-C15)  (cytoplasm)
   Genes: A4A81_RS12115

154. isotetradecanoyl-Diacylglycerol kinase, EC 2.7.1.107
   1,2-Diisotetradecanoyl-sn-glycerol + ATP → ADP + H+ + 1,2-diisotetradecanoyl-sn-glycerol 3-phosphate (12-methyl-tridecanoyl, iso-C14)  (cytoplasm)
   Genes: A4A81_RS12115

155. Lysophospholipase L1 (2-acylglycerophosphoethanolamine, n-C12:0), EC 3.1.1.5
   1-Acyl-sn-glycero-3-phosphoethanolamine (n-C12:0) + H2O → laurate + sn-Glycero-3-phosphoethanolamine + H+  (cytoplasm)
   Genes: A4A81_RS25360

156. Glycerophosphodiester phosphodiesterase (Glycerophosphoethanolamine), EC 3.1.4.46
   sn-Glycero-3-phosphoethanolamine + H2O → Ethanolamine + Glycerol 3-phosphate + H+  (cytoplasm)
   Genes: A4A81_RS20755 or A4A81_RS13570 or A4A81_RS14390

157. Lysophospholipase L1 (2-acylglycerophosphoethanolamine, n-C14:0), EC 3.1.1.5
   1-Acyl-sn-glycero-3-phosphoethanolamine (n-C14:0) + H2O → sn-Glycero-3-phosphoethanolamine + H+ + tetradecanoate (n-C14:0)  (cytoplasm)
   Genes: A4A81_RS25360

158. Lysophospholipase L1 (2-acylglycerophosphoethanolamine, n-C14:1), EC 3.1.1.5
   1-Acyl-sn-glycero-3-phosphoethanolamine (n-C14:1) + H2O → sn-Glycero-3-phosphoethanolamine + H+ + tetradecenoate (n-C14:1)  (cytoplasm)
   Genes: A4A81_RS25360

159. Lysophospholipase L1 (2-acylglycerophosphoethanolamine, n-C16:0), EC 3.1.1.5
   1-Acyl-sn-glycero-3-phosphoethanolamine (n-C16:0) + H2O → sn-Glycero-3-phosphoethanolamine + H+ + Hexadecanoate (n-C16:0)  (cytoplasm)
   Genes: A4A81_RS25360

160. Lysophospholipase L1 (2-acylglycerophosphoethanolamine, n-C16:1), EC 3.1.1.5
   1-Acyl-sn-glycero-3-phosphoethanolamine (n-C16:1) + H2O → sn-Glycero-3-phosphoethanolamine + H+ + Hexadecenoate (n-C16:1)  (cytoplasm)
   Genes: A4A81_RS25360

161. Lysophospholipase L1 (2-acylglycerophosphoethanolamine, n-C18:0), EC 3.1.1.5
   1-Acyl-sn-glycero-3-phosphoethanolamine (n-C18:0) + H2O → sn-Glycero-3-phosphoethanolamine + H+ + octadecanoate (n-C18:0)  (cytoplasm)
   Genes: A4A81_RS25360

162. Lysophospholipase L1 (2-acylglycerophosphoethanolamine, n-C18:1), EC 3.1.1.5
   1-Acyl-sn-glycero-3-phosphoethanolamine (n-C18:1) + H2O → sn-Glycero-3-phosphoethanolamine + H+ + octadecenoate (n-C18:1)  (cytoplasm)
   Genes: A4A81_RS25360

163. Lysophospholipase L1 (2-acylglycerophosphoglycerol, n-C12:0), EC 3.1.1.5
   1-Acyl-sn-glycero-3-phosphoglycerol (n-C12:0) + H2O → laurate + Glycerophosphoglycerol + H+  (cytoplasm)
   Genes: A4A81_RS25360

164. Glycerophosphodiester phosphodiesterase (Glycerophosphoglycerol), EC 3.1.4.46
   Glycerophosphoglycerol + H2O → Glycerol 3-phosphate + Glycerol + H+  (cytoplasm)
   Genes: A4A81_RS20755 or A4A81_RS13570 or A4A81_RS14390

165. Lysophospholipase L1 (2-acylglycerophosphoglycerol, n-C14:0), EC 3.1.1.5
   1-Acyl-sn-glycero-3-phosphoglycerol (n-C14:0) + H2O → Glycerophosphoglycerol + H+ + tetradecanoate (n-C14:0)  (cytoplasm)
   Genes: A4A81_RS25360

166. Lysophospholipase L1 (2-acylglycerophosphoglycerol, n-C14:1), EC 3.1.1.5
   1-Acyl-sn-glycero-3-phosphoglycerol (n-C14:1) + H2O → Glycerophosphoglycerol + H+ + tetradecenoate (n-C14:1)  (cytoplasm)
   Genes: A4A81_RS25360

167. Lysophospholipase L1 (2-acylglycerophosphoglycerol, n-C16:0), EC 3.1.1.5
   1-Acyl-sn-glycero-3-phosphoglycerol (n-C16:0) + H2O → Glycerophosphoglycerol + H+ + Hexadecanoate (n-C16:0)  (cytoplasm)
   Genes: A4A81_RS25360

168. Lysophospholipase L1 (2-acylglycerophosphoglycerol, n-C16:1), EC 3.1.1.5
   1-Acyl-sn-glycero-3-phosphoglycerol (n-C16:1) + H2O → Glycerophosphoglycerol + H+ + Hexadecenoate (n-C16:1)  (cytoplasm)
   Genes: A4A81_RS25360

169. Lysophospholipase L1 (2-acylglycerophosphoglycerol, n-C18:0), EC 3.1.1.5
   1-Acyl-sn-glycero-3-phosphoglycerol (n-C18:0) + H2O → Glycerophosphoglycerol + H+ + octadecanoate (n-C18:0)  (cytoplasm)
   Genes: A4A81_RS25360

170. Lysophospholipase L1 (2-acylglycerophosphoglycerol, n-C18:1), EC 3.1.1.5
   1-Acyl-sn-glycero-3-phosphoglycerol (n-C18:1) + H2O → Glycerophosphoglycerol + H+ + octadecenoate (n-C18:1)  (cytoplasm)
   Genes: A4A81_RS25360

171. Lysophospholipase L2 (2-acylglycerophosphotidate, n-C12:0), EC 3.1.1.5
   2-dodecanoyl-sn-glycerol 3-phosphate + H2O → laurate + Glycerol 3-phosphate + 2 H+  (cytoplasm)
   Genes: A4A81_RS25360

172. Lysophospholipase L2 (2-acylglycerophosphotidate, n-C14:0), EC 3.1.1.5
   2-tetradecanoyl-sn-glycerol 3-phosphate + H2O → Glycerol 3-phosphate + 2 H+ + tetradecanoate (n-C14:0)  (cytoplasm)
   Genes: A4A81_RS25360

173. Lysophospholipase L2 (2-acylglycerophosphotidate, n-C14:1), EC 3.1.1.5
   2-tetradec-7-enoyl-sn-glycerol 3-phosphate + H2O → Glycerol 3-phosphate + 2 H+ + tetradecenoate (n-C14:1)  (cytoplasm)
   Genes: A4A81_RS25360

174. Lysophospholipase L2 (2-acylglycerophosphotidate, n-C16:0), EC 3.1.1.5
   2-hexadecanoyl-sn-glycerol 3-phosphate + H2O → Glycerol 3-phosphate + 2 H+ + Hexadecanoate (n-C16:0)  (cytoplasm)
   Genes: A4A81_RS25360

175. Lysophospholipase L2 (2-acylglycerophosphotidate, n-C16:1), EC 3.1.1.5
   2-hexadec-9-enoyl-sn-glycerol 3-phosphate + H2O → Glycerol 3-phosphate + 2 H+ + Hexadecenoate (n-C16:1)  (cytoplasm)
   Genes: A4A81_RS25360

176. Lysophospholipase L2 (2-acylglycerophosphotidate, n-C18:0), EC 3.1.1.5
   2-octadecanoyl-sn-glycerol 3-phosphate + H2O → Glycerol 3-phosphate + 2 H+ + octadecanoate (n-C18:0)  (cytoplasm)
   Genes: A4A81_RS25360

177. Lysophospholipase L2 (2-acylglycerophosphotidate, n-C18:1), EC 3.1.1.5
   2-octadec-11-enoyl-sn-glycerol 3-phosphate + H2O → Glycerol 3-phosphate + 2 H+ + octadecenoate (n-C18:1)  (cytoplasm)
   Genes: A4A81_RS25360

178. Lysophospholipase L2 (2-acylglycerophosphoethanolamine, n-C12:0), EC 3.1.1.5
   2-Acyl-sn-glycero-3-phosphoethanolamine (n-C12:0) + H2O → laurate + sn-Glycero-3-phosphoethanolamine + H+  (cytoplasm)
   Genes: A4A81_RS25360

179. Lysophospholipase L2 (2-acylglycerophosphoethanolamine, n-C14:0), EC 3.1.1.5
   2-Acyl-sn-glycero-3-phosphoethanolamine (n-C14:0) + H2O → sn-Glycero-3-phosphoethanolamine + H+ + tetradecanoate (n-C14:0)  (cytoplasm)
   Genes: A4A81_RS25360

180. Lysophospholipase L2 (2-acylglycerophosphoethanolamine, n-C14:1), EC 3.1.1.5
   2-Acyl-sn-glycero-3-phosphoethanolamine (n-C14:1) + H2O → sn-Glycero-3-phosphoethanolamine + H+ + tetradecenoate (n-C14:1)  (cytoplasm)
   Genes: A4A81_RS25360

181. Lysophospholipase L2 (2-acylglycerophosphoethanolamine, n-C16:0), EC 3.1.1.5
   2-Acyl-sn-glycero-3-phosphoethanolamine (n-C16:0) + H2O → sn-Glycero-3-phosphoethanolamine + H+ + Hexadecanoate (n-C16:0)  (cytoplasm)
   Genes: A4A81_RS25360

182. Lysophospholipase L2 (2-acylglycerophosphoethanolamine, n-C16:1), EC 3.1.1.5
   2-Acyl-sn-glycero-3-phosphoethanolamine (n-C16:1) + H2O → sn-Glycero-3-phosphoethanolamine + H+ + Hexadecenoate (n-C16:1)  (cytoplasm)
   Genes: A4A81_RS25360

183. Lysophospholipase L2 (2-acylglycerophosphoethanolamine, n-C18:0), EC 3.1.1.5
   2-Acyl-sn-glycero-3-phosphoethanolamine (n-C18:0) + H2O → sn-Glycero-3-phosphoethanolamine + H+ + octadecanoate (n-C18:0)  (cytoplasm)
   Genes: A4A81_RS25360

184. Lysophospholipase L2 (2-acylglycerophosphoethanolamine, n-C18:1), EC 3.1.1.5
   2-Acyl-sn-glycero-3-phosphoethanolamine (n-C18:1) + H2O → sn-Glycero-3-phosphoethanolamine + H+ + octadecenoate (n-C18:1)  (cytoplasm)
   Genes: A4A81_RS25360

185. Lysophospholipase L2 (2-acylglycerophosphoglycerol, n-C12:0), EC 3.1.1.5
   2-Acyl-sn-glycero-3-phosphoglycerol (n-C12:0) + H2O → laurate + Glycerophosphoglycerol + H+  (cytoplasm)
   Genes: A4A81_RS25360

186. Lysophospholipase L2 (2-acylglycerophosphoglycerol, n-C14:0), EC 3.1.1.5
   2-Acyl-sn-glycero-3-phosphoglycerol (n-C14:0) + H2O → Glycerophosphoglycerol + H+ + tetradecanoate (n-C14:0)  (cytoplasm)
   Genes: A4A81_RS25360

187. Lysophospholipase L2 (2-acylglycerophosphoglycerol, n-C14:1), EC 3.1.1.5
   2-Acyl-sn-glycero-3-phosphoglycerol (n-C14:1) + H2O → Glycerophosphoglycerol + H+ + tetradecenoate (n-C14:1)  (cytoplasm)
   Genes: A4A81_RS25360

188. Lysophospholipase L2 (2-acylglycerophosphoglycerol, n-C16:0), EC 3.1.1.5
   2-Acyl-sn-glycero-3-phosphoglycerol (n-C16:0) + H2O → Glycerophosphoglycerol + H+ + Hexadecanoate (n-C16:0)  (cytoplasm)
   Genes: A4A81_RS25360

189. Lysophospholipase L2 (2-acylglycerophosphoglycerol, n-C16:1), EC 3.1.1.5
   2-Acyl-sn-glycero-3-phosphoglycerol (n-C16:1) + H2O → Glycerophosphoglycerol + H+ + Hexadecenoate (n-C16:1)  (cytoplasm)
   Genes: A4A81_RS25360

190. Lysophospholipase L2 (2-acylglycerophosphoglycerol, n-C18:0), EC 3.1.1.5
   2-Acyl-sn-glycero-3-phosphoglycerol (n-C18:0) + H2O → Glycerophosphoglycerol + H+ + octadecanoate (n-C18:0)  (cytoplasm)
   Genes: A4A81_RS25360

191. Lysophospholipase L2 (2-acylglycerophosphoglycerol, n-C18:1), EC 3.1.1.5
   2-Acyl-sn-glycero-3-phosphoglycerol (n-C18:1) + H2O → Glycerophosphoglycerol + H+ + octadecenoate (n-C18:1)  (cytoplasm)
   Genes: A4A81_RS25360